L-proline biosynthesis in Planotetraspora thailandica

Class: Amino-acid biosynthesis. Proteins placed by automatic annotation (unreviewed entries).

Sub-pathway: L-glutamate 5-semialdehyde from L-glutamate
Step 1 of 2: glutamate 5-kinase (EC 2.7.2.11). Genes: proB (Pth03_31150, A0A8J3XWG5)
  L-glutamate + ATP = L-glutamyl 5-phosphate + ADP [RHEA:14877]
Step 2 of 2: glutamate-5-semialdehyde dehydrogenase (EC 1.2.1.41). Genes: proA (Pth03_31160, A0A8J3XTU5)
  L-glutamate 5-semialdehyde + phosphate + NADP(+) = L-glutamyl 5-phosphate + NADPH + H(+) [RHEA:19541]

Sub-pathway: L-proline from L-glutamate 5-semialdehyde
Step 1 of 1: pyrroline-5-carboxylate reductase (EC 1.5.1.2). Genes: proC (Pth03_20420, A0A8J3UXD1)
  L-proline + NADP(+) = (S)-1-pyrroline-5-carboxylate + NADPH + 2 H(+) [RHEA:14109]
  L-proline + NAD(+) = (S)-1-pyrroline-5-carboxylate + NADH + 2 H(+) [RHEA:14105]

Not placed at a step:
Other members. Genes: rocD (Pth03_36080, A0A8J3XWB3)
